Pathway: Nicotinate and nicotinamide metabolism - Spongiibacter nanhainus
KEGG pathway snan00760
Organism: Spongiibacter nanhainus (Prokaryotes > Bacteria > other Gammaproteobacteria > Spongiibacter)
The steps and any description are KEGG's general ones. This genome's genes are matched to them by orthology.
Only part of this genome's gene assignments is listed here.
Class: Metabolism > Metabolism of cofactors and vitamins

## NAD biosynthesis, aspartate => quinolinate => NAD (module M00115, partly present)
(1) L-Aspartate => Iminoaspartate. L-Aspartate + Oxygen <=> Iminoaspartate + Hydrogen peroxide (R00481, EC 1.4.3.16). Catalysed by L-aspartate oxidase: nadB (I6N98_04980).
(2) Iminoaspartate => Quinolinate. Quinolinate + 2 H2O + Orthophosphate <=> Iminoaspartate + Glycerone phosphate (R04292, EC 2.5.1.72). Catalysed by quinolinate synthase: nadA (I6N98_10880).
(3) Quinolinate => Nicotinate D-ribonucleotide. Reaction R03348.
(4) Nicotinate D-ribonucleotide <=> Deamino-NAD+. ATP + Nicotinate D-ribonucleotide <=> Diphosphate + Deamino-NAD+ (R03005, EC 2.7.7.18). Catalysed by nicotinate-nucleotide adenylyltransferase: nadD (I6N98_03240).
(5) Deamino-NAD+ => NAD+. Reaction R00189 or R00257.

## Further reactions
  Succinate semialdehyde => Succinate. Succinate semialdehyde + NAD+ + H2O <=> Succinate + NADH + H+ (R00713, EC 1.2.1.16). Catalysed by succinate-semialdehyde dehydrogenase / glutarate-semialdehyde dehydrogenase: I6N98_06430.
  Succinate semialdehyde => Succinate. Succinate semialdehyde + NADP+ + H2O <=> Succinate + NADPH + H+ (R00714, EC 1.2.1.16, 1.2.1.79). Catalysed by succinate-semialdehyde dehydrogenase / glutarate-semialdehyde dehydrogenase: I6N98_06430.
  Nicotinate D-ribonucleotide => Nicotinate D-ribonucleoside. Nicotinate D-ribonucleotide + H2O <=> Nicotinate D-ribonucleoside + Orthophosphate (R03346, EC 3.1.3.5). Catalysed by 5'-nucleotidase / UDP-sugar diphosphatase: nadN (I6N98_01020).
  Deamino-NAD+ => Nicotinate D-ribonucleotide. Deamino-NAD+ + H2O <=> AMP + Nicotinate D-ribonucleotide (R03004, EC 3.6.1.9). Catalysed by nucleoside triphosphate diphosphatase: mazG (I6N98_05055).
  NAD+ => Nicotinamide D-ribonucleotide. NAD+ + H2O <=> AMP + Nicotinamide D-ribonucleotide (R00103, EC 3.6.1.9). Catalysed by nucleoside triphosphate diphosphatase: mazG.
  Nicotinamide D-ribonucleotide <=> NAD+. ATP + Nicotinamide D-ribonucleotide <=> Diphosphate + NAD+ (R00137, EC 2.7.7.18). Catalysed by nicotinate-nucleotide adenylyltransferase: nadD.
  NAD+ <=> NADP+. NADPH + NAD+ <=> NADP+ + NADH (R00112, EC 1.6.1.1). Catalysed by NAD(P) transhydrogenase: sthA (I6N98_12480).
  NAD+ => Nicotinamide. NAD+ + Histone N6-acetyl-L-lysine + H2O <=> Nicotinamide + Histone-L-lysine + O-Acetyl-ADP-ribose + H+ (R10633, EC 2.3.1.286). Catalysed by NAD-dependent protein deacetylase/lipoamidase: cobB (I6N98_03940).
  NAD+ => Nicotinamide. NAD+ + Protein N6-acetyl-L-lysine + H2O <=> Nicotinamide + Protein lysine + O-Acetyl-ADP-ribose + H+ (R10634, EC 2.3.1.286). Catalysed by NAD-dependent protein deacetylase/lipoamidase: cobB.
  Nicotinamide D-ribonucleotide => Nicotinamide-beta-riboside. Nicotinamide D-ribonucleotide + H2O <=> Nicotinamide-beta-riboside + Orthophosphate (R02323, EC 3.1.3.5). Catalysed by 5'-nucleotidase / UDP-sugar diphosphatase: nadN.
